Organism: Gossypium hirsutum
Source: MapMan bin assignment (PLAZA 5.0)

Genes assigned to this bin (2):
- Gohir.A12G057000
- Gohir.D12G056500

MapMan bin: RNA processing > organelle machinery > RNA modification > C-to-U RNA editing > PPR-type RNA editing factor activities > RNA editing factor (MEF13)
Identifier: 16.11.3.3.4.11
Parent bin: RNA processing > organelle machinery > RNA modification > C-to-U RNA editing > PPR-type RNA editing factor activities
